CTP biosynthesis via de novo pathway in Shewanella fodinae

Class: Pyrimidine metabolism. Proteins placed by automatic annotation (unreviewed entries).

Sub-pathway: UDP from UMP (UMPK route)
Step 1 of 1: UMP kinase (EC 2.7.4.22). Genes: pyrH (EDC91_104134, A0A4R2FEN4)
  UMP + ATP = UDP + ADP [RHEA:24400]

Sub-pathway: CTP from UDP
Step 2 of 2: CTP synthase (glutamine hydrolyzing) (EC 6.3.4.2). Genes: pyrG (EDC91_104186, A0A4R2FH46)
  UTP + L-glutamine + ATP + H2O = CTP + L-glutamate + ADP + phosphate + 2 H(+) [RHEA:26426]
  UTP + NH4(+) + ATP = CTP + ADP + phosphate + 2 H(+) [RHEA:16597]
  L-glutamine + H2O = L-glutamate + NH4(+) [RHEA:15889]
